# Cyanoamino acid metabolism - Tolypothrix sp. PCC 7910
KEGG pathway toq00460
Organism: Tolypothrix sp. PCC 7910 (Prokaryotes > Bacteria > Cyanobacteriota > Tolypothrix)
Derived from the reference map by orthology, which does not show that the pathway is active here.
Class: Metabolism > Metabolism of other amino acids

Reactions
- L-Asparagine => L-Aspartate. L-Asparagine + H2O <=> L-Aspartate + Ammonia (R00485, EC 3.5.1.1). Catalysed by L-asparaginase: HCG51_30665; L-asparaginase / beta-aspartyl-peptidase: HCG51_00745, HCG51_07725.
- 3-Cyano-L-alanine => gamma-Glutamyl-beta-cyanoalanine. 3-Cyano-L-alanine + L-Glutamate <=> gamma-Glutamyl-beta-cyanoalanine + H2O (R03970, EC 2.3.2.2). Catalysed by gamma-glutamyltranspeptidase / glutathione hydrolase: ggt (HCG51_32335).
- 3-Aminopropiononitrile => gamma-Glutamyl-beta-aminopropiononitrile. 3-Aminopropiononitrile + L-Glutamate <=> gamma-Glutamyl-beta-aminopropiononitrile + H2O (R03971, EC 2.3.2.2). Catalysed by gamma-glutamyltranspeptidase / glutathione hydrolase: ggt.
- Dhurrin => (S)-4-Hydroxymandelonitrile. Dhurrin + H2O <=> (S)-4-Hydroxymandelonitrile + beta-D-Glucose (R10035, EC 3.2.1.21). Catalysed by beta-glucosidase: HCG51_08580.
- Glycine <=> L-Serine. 5,10-Methylenetetrahydrofolate + Glycine + H2O <=> Tetrahydrofolate + L-Serine (R00945, EC 2.1.2.1). Catalysed by glycine hydroxymethyltransferase: HCG51_22750.
- Prunasin => Mandelonitrile. Prunasin + H2O <=> Mandelonitrile + D-Glucose (R02558, EC 3.2.1.21). Catalysed by beta-glucosidase: HCG51_08580.
- Amygdalin => Prunasin. Prunasin + D-Glucose <=> Amygdalin + H2O (R02985, EC 3.2.1.21). Catalysed by beta-glucosidase: HCG51_08580.
- Lotaustralin => (2R)-2-Hydroxy-2-methylbutanenitrile. Lotaustralin + H2O <=> (2R)-2-Hydroxy-2-methylbutanenitrile + beta-D-Glucose (R10039, EC 3.2.1.21). Catalysed by beta-glucosidase: HCG51_08580.
- Linamarin => Acetone cyanohydrin. Linamarin + H2O <=> Acetone cyanohydrin + beta-D-Glucose (R10040, EC 3.2.1.21). Catalysed by beta-glucosidase: HCG51_08580.
